Organism: Saccharum spontaneum
Source: MapMan bin assignment (PLAZA 5.0)

Genes assigned to this bin (28):
Sspon.03G0010930-1A, Sspon.03G0010930-2B, Sspon.03G0010930-3C, Sspon.03G0024560-1A, Sspon.03G0025330-1A, Sspon.03G0025330-2B, Sspon.03G0025330-3C, Sspon.05G0005010-1A, Sspon.05G0005010-2D, Sspon.06G0011590-1A, Sspon.06G0011590-2C, Sspon.06G0011590-3D, Sspon.07G0001060-1A, Sspon.07G0001060-1P, Sspon.07G0001060-2B, Sspon.07G0001060-3C, Sspon.07G0001060-4D, Sspon.07G0001110-1A, Sspon.07G0001110-1T, Sspon.07G0001110-2B, Sspon.07G0001110-3C, Sspon.07G0001110-4D, Sspon.07G0001120-1A, Sspon.07G0001120-2B, Sspon.07G0001120-4D,
Sspon.07G0010880-1A, Sspon.07G0010880-2C, Sspon.07G0010880-3D

MapMan bin: Solute transport > channels > anion channel (SLAC)
Identifier: 24.3.10
Parent bin: Solute transport > channels
